# Cell cycle - Caulobacter - Methylovirgula sp. HY1
KEGG pathway mehy04112
Organism: Methylovirgula sp. HY1 (Prokaryotes > Bacteria > Alphaproteobacteria > Methylovirgula)
Projected from a reference pathway through KEGG orthologs, so not all of it need apply to this organism.
Only part of this genome's gene assignments is listed here.
Class: Cellular Processes > Cell growth and death

## Interactions and regulation (reference wiring, genes placed by orthology)
* Key: -> activation, -| inhibition, => induced expression, =| repressed expression, --- binding, -+- dissociation, ..> indirect effect, -/- lost interaction, ... state change.
* pleC_1/pdhS_1 -> pleD (phosphorylation)
* pleC_1/pdhS_1 -| divK (dephosphorylation)
* dnaA => dnaC
* MHY1_03100 [chpT] -| cpdR_2 (phosphorylation)

## Genes
* dnaA (MHY1_02475): chromosomal replication initiator protein [K02313]
* dnaC (MHY1_01184): replicative DNA helicase [K02314; EC 5.6.2.3]
* pleD (MHY1_00363): two-component system, cell cycle response regulator [K02488; EC 2.7.7.65]
* murG (MHY1_01364): UDP-N-acetylglucosamine--N-acetylmuramyl-(pentapeptide) pyrophosphoryl-undecaprenol N-acetylglucosamine transferase [K02563; EC 2.4.1.227]
* ftsZ (MHY1_01494): cell division protein FtsZ [K03531]
* ftsW (MHY1_01365): peptidoglycan glycosyltransferase [K03588; EC 2.4.99.28]
* ftsA (MHY1_01495): cell division protein FtsA [K03590]
* MHY1_02578: aspartyl protease family protein [K06985]
* pleC_1 (MHY1_00317): two-component system, cell cycle sensor histidine kinase PleC [K07716; EC 2.7.13.3]
* pdhS_1 (MHY1_00412): two-component system, cell cycle sensor histidine kinase PleC [K07716; EC 2.7.13.3]
* divK (MHY1_00362): two-component system, cell cycle response regulator DivK [K11443]
* mmpA (MHY1_00448): regulator of sigma E protease [K11749; EC 3.4.24.-]
* MHY1_03100: histidine phosphotransferase ChpT [K13588]
* cpdR_2 (MHY1_01452): two-component system, cell cycle response regulator CpdR [K13589]
